Target: Ddias
Organism: Mus musculus (translated from human by orthology)
Evidence: text mining, prediction, high-throughput screens or automatic expansion of pathway diagrams; not curated as such by hand
Identifier: A0A140LHR1

Text-mined or predicted regulation:
- E2f4 (Transcription factor E2F4) regulates transcription of Ddias [ENCODE-proximal, HTRIdb, ReMap, DoRothEA confidence D; PMID 17531812]
- Transcription factors without a cited paper, each regulates transcription of Ddias: Cebpa, Ctcf, Egr1, Ets1, Fos, Gata2, Hnf4a [PAZAR, DoRothEA confidence D]; Ep300 [ENCODE-proximal]